Pathway: Porphyrin metabolism - Brevibacillus sp. 7WMA2
KEGG pathway brw00860
Organism: Brevibacillus sp. 7WMA2 (Prokaryotes > Bacteria > Bacilli > Brevibacillus)
Genes are placed on KEGG's reference pathway by orthology. The organism may not use every step.
Class: Metabolism > Metabolism of cofactors and vitamins

[Cobalamin biosynthesis, cobyrinate a,c-diamide => cobalamin (module M00122, complete in this genome)]
Step 1: Cob(II)yrinate a,c diamide => Adenosyl cobyrinate a,c diamide. 2 ATP + 2 Cob(II)yrinate a,c diamide + [Reduced NADPH---hemoprotein reductase] <=> 2 Triphosphate + 2 Adenosyl cobyrinate a,c diamide + [Oxidized NADPH---hemoprotein reductase] (R12184, EC 2.5.1.17). Catalysed by cob(I)alamin adenosyltransferase: GOP56_19640; cob(I)alamin adenosyltransferase: GOP56_21860.
Step 2: Adenosyl cobyrinate a,c diamide => Adenosyl cobyrinate hexaamide. Adenosyl cobyrinate a,c diamide + 4 L-Glutamine + 4 ATP + 4 H2O <=> Adenosyl cobyrinate hexaamide + 4 L-Glutamate + 4 Orthophosphate + 4 ADP (R05225, EC 6.3.5.10). Catalysed by adenosylcobyric acid synthase: GOP56_21865.
Step 3: Adenosyl cobyrinate hexaamide => Adenosyl cobinamide. ATP + Adenosyl cobyrinate hexaamide + (R)-1-Aminopropan-2-ol <=> ADP + Orthophosphate + Adenosyl cobinamide (R07302, EC 6.3.1.10). Catalysed by adenosylcobinamide-phosphate synthase: cobD (GOP56_03700).
Step 4: Adenosyl cobinamide => Adenosyl cobinamide phosphate. Adenosyl cobinamide + ATP <=> Adenosyl cobinamide phosphate + ADP (R05221, EC 2.7.1.156). Catalysed by adenosylcobinamide kinase / adenosylcobinamide-phosphate guanylyltransferase: cobU (GOP56_03680). Alternatively: Adenosyl cobinamide + GTP <=> Adenosyl cobinamide phosphate + GDP (R06558, EC 2.7.1.156). Catalysed by adenosylcobinamide kinase / adenosylcobinamide-phosphate guanylyltransferase: cobU.
* Alternative to steps 3-4: Adenosyl cobyrinate hexaamide => Adenosyl cobinamide phosphate. Adenosyl cobyrinate hexaamide + D-1-Aminopropan-2-ol O-phosphate + ATP <=> Adenosyl cobinamide phosphate + ADP + Orthophosphate (R06529, EC 6.3.1.10). Catalysed by adenosylcobinamide-phosphate synthase: cobD.
Step 5: Adenosyl cobinamide phosphate => Adenosine-GDP-cobinamide. Adenosyl cobinamide phosphate + GTP <=> Adenosine-GDP-cobinamide + Diphosphate (R05222, EC 2.7.7.62). Catalysed by adenosylcobinamide kinase / adenosylcobinamide-phosphate guanylyltransferase: cobU.
Step 6: New starting compound: Dimethylbenzimidazole => N1-(5-Phospho-alpha-D-ribosyl)-5,6-dimethylbenzimidazole. Nicotinate D-ribonucleotide + Dimethylbenzimidazole <=> Nicotinate + N1-(5-Phospho-alpha-D-ribosyl)-5,6-dimethylbenzimidazole + H+ (R04148, EC 2.4.2.21). Catalysed by nicotinate-nucleotide--dimethylbenzimidazole phosphoribosyltransferase: cobT (GOP56_03670).
Step 7: N1-(5-Phospho-alpha-D-ribosyl)-5,6-dimethylbenzimidazole => alpha-Ribazole. N1-(5-Phospho-alpha-D-ribosyl)-5,6-dimethylbenzimidazole + H2O <=> alpha-Ribazole + Orthophosphate (R04594, EC 3.1.3.73). Catalysed by alpha-ribazole phosphatase: GOP56_03690.
Step 8: Adenosine-GDP-cobinamide + alpha-Ribazole => Cobamide coenzyme. Cobamide coenzyme + GMP <=> Adenosine-GDP-cobinamide + alpha-Ribazole (R05223, EC 2.7.8.26). Catalysed by adenosylcobinamide-GDP ribazoletransferase: cobS (GOP56_03685).

[Heme biosynthesis, archaea, siroheme => heme (module M00847, complete in this genome)]
Step 1: Siroheme => 12,18-Didecarboxysiroheme. Siroheme <=> 12,18-Didecarboxysiroheme + 2 CO2 (R12000, EC 4.1.1.111). Catalysed by siroheme decarboxylase: GOP56_22005.
Step 2: 12,18-Didecarboxysiroheme <=> Fe-coproporphyrin III (R12001). Catalysed by Fe-coproporphyrin III synthase: GOP56_06115.
Step 3: Fe-coproporphyrin III => Heme. Fe-coproporphyrin III + 2 S-Adenosyl-L-methionine <=> Heme + 2 CO2 + 2 5'-Deoxyadenosine + 2 L-Methionine (R12002, EC 1.3.98.6). Catalysed by AdoMet-dependent heme synthase: GOP56_06105. Alternatively: Fe-coproporphyrin III + 2 Hydrogen peroxide <=> Heme + 2 CO2 + 4 H2O (R11522, EC 1.3.98.5). Catalysed by hydrogen peroxide-dependent heme synthase: GOP56_12860.

[Cobalamin biosynthesis, anaerobic, uroporphyrinogen III => sirohydrochlorin => cobyrinate a,c-diamide (module M00924, partly present)]
Step 1: Uroporphyrinogen III => Precorrin 2. 2 S-Adenosyl-L-methionine + Uroporphyrinogen III <=> 2 S-Adenosyl-L-homocysteine + Precorrin 2 (R03194, EC 2.1.1.107). Catalysed by uroporphyrinogen III methyltransferase / synthase: cobA (GOP56_21995).
Step 2: Precorrin 2 => Sirohydrochlorin. Precorrin 2 + NAD+ <=> Sirohydrochlorin + NADH + H+ (R03947, EC 1.3.1.76). Catalysed by precorrin-2 dehydrogenase: GOP56_21985.
Step 3: Sirohydrochlorin => Cobalt-sirohydrochlorin. Sirohydrochlorin + Cobalt ion <=> Cobalt-sirohydrochlorin + 2 H+ (R05807, EC 4.99.1.3). Catalysed by sirohydrochlorin cobaltochelatase: GOP56_21815.
Step 4: Cobalt-sirohydrochlorin => Cobalt-factor III. Cobalt-sirohydrochlorin + S-Adenosyl-L-methionine <=> Cobalt-factor III + S-Adenosyl-L-homocysteine (R05808, EC 2.1.1.151). Catalysed by precorrin-2/cobalt-factor-2 C20-methyltransferase: cobI (GOP56_21840).
Step 5: Cobalt-factor III => Cobalt-precorrin 4. S-Adenosyl-L-methionine + Cobalt-factor III + Reduced acceptor <=> S-Adenosyl-L-homocysteine + Cobalt-precorrin 4 + Acceptor (R11580, EC 2.1.1.272). Catalysed by cobalt-factor III methyltransferase: cobJ (GOP56_21810).
Step 6: Cobalt-precorrin 4 => Cobalt-precorrin 5A. Cobalt-precorrin 4 + S-Adenosyl-L-methionine <=> Cobalt-precorrin 5A + S-Adenosyl-L-homocysteine (R05810, EC 2.1.1.271). Catalysed by precorrin-4/cobalt-precorrin-4 C11-methyltransferase: cobM (GOP56_21845).
Step 7: Cobalt-precorrin 5A => Cobalt-precorrin 5B. Cobalt-precorrin 5A + H2O <=> Cobalt-precorrin 5B + Acetaldehyde (R07772, EC 3.7.1.12). Catalysed by cobalt-precorrin 5A hydrolase: GOP56_21850.
Step 8: Cobalt-precorrin 5B => Cobalt-precorrin 6. Cobalt-precorrin 5B + S-Adenosyl-L-methionine <=> Cobalt-precorrin 6 + S-Adenosyl-L-homocysteine (R07773, EC 2.1.1.195). Catalysed by cobalt-precorrin-5B (C1)-methyltransferase: GOP56_21830.
Step 9: Cobalt-precorrin 6 => Cobalt-dihydro-precorrin 6. Cobalt-precorrin 6 + NADH + H+ <=> Cobalt-dihydro-precorrin 6 + NAD+ (R05812, EC 1.3.1.106). Catalysed by precorrin-6A/cobalt-precorrin-6A reductase: cobK (GOP56_21820).
Step 10: Cobalt-dihydro-precorrin 6 => Cobalt-precorrin 7. Cobalt-dihydro-precorrin 6 + S-Adenosyl-L-methionine <=> Cobalt-precorrin 7 + S-Adenosyl-L-homocysteine + CO2 (R07774, EC 2.1.1.196). Catalysed by precorrin-6B C5,15-methyltransferase / cobalt-precorrin-6B C5,C15-methyltransferase: cbiE (GOP56_21835).
Step 11: Cobalt-precorrin 7 => Cobalt-precorrin 8. Cobalt-precorrin 7 + S-Adenosyl-L-methionine <=> Cobalt-precorrin 8 + S-Adenosyl-L-homocysteine (R07775, EC 2.1.1.289). Catalysed by precorrin-6B C5,15-methyltransferase / cobalt-precorrin-6B C5,C15-methyltransferase: cbiE.
Step 12: Cobalt-precorrin 8 <=> Cobyrinate (R05814, EC 5.4.99.60). Catalysed by precorrin-8X/cobalt-precorrin-8 methylmutase: GOP56_21825.
Step 13: Cobyrinate => Cob(II)yrinate a,c diamide. Cobyrinate + 2 L-Glutamine + 2 ATP + 2 H2O <=> Cob(II)yrinate a,c diamide + 2 L-Glutamate + 2 ADP + 2 Orthophosphate (R05815, EC 6.3.5.11). Catalysed by cobyrinic acid a,c-diamide synthase: GOP56_21855.

[Siroheme biosynthesis, glutamyl-tRNA => siroheme (module M00846, partly present)]
Step 1: L-Glutamyl-tRNA(Glu) => (S)-4-Amino-5-oxopentanoate. L-Glutamyl-tRNA(Glu) + NADPH + H+ <=> (S)-4-Amino-5-oxopentanoate + tRNA(Glu) + NADP+ (R04109, EC 1.2.1.70). Catalysed by glutamyl-tRNA reductase: GOP56_21975.
Step 2: (S)-4-Amino-5-oxopentanoate => 5-Aminolevulinate. 5-Aminolevulinate <=> (S)-4-Amino-5-oxopentanoate (R02272, EC 5.4.3.8). Catalysed by glutamate-1-semialdehyde 2,1-aminomutase: GOP56_19590, hemL (GOP56_22010).
Step 3: 5-Aminolevulinate => Porphobilinogen. 2 5-Aminolevulinate <=> Porphobilinogen + 2 H2O (R00036, EC 4.2.1.24). Catalysed by porphobilinogen synthase: hemB (GOP56_22000).
Step 4: Porphobilinogen => Hydroxymethylbilane. 4 Porphobilinogen + H2O <=> Hydroxymethylbilane + 4 Ammonia (R00084, EC 2.5.1.61). Catalysed by hydroxymethylbilane synthase: hemC (GOP56_21990).
Step 5: Hydroxymethylbilane => Uroporphyrinogen III. Hydroxymethylbilane <=> Uroporphyrinogen III + H2O (R03165, EC 4.2.1.75). Catalysed by uroporphyrinogen III methyltransferase / synthase: cobA.
Step 6: Uroporphyrinogen III => Precorrin 2. Reaction R03194 (cobA), as in step 1 of module M00924.
Step 7: Precorrin 2 => Sirohydrochlorin. Reaction R03947 (GOP56_21985), as in step 2 of module M00924.
Step 8: Sirohydrochlorin => Siroheme. Reaction R02864. No gene is listed for this step.

[Cobalamin biosynthesis, aerobic, uroporphyrinogen III => precorrin 2 => cobyrinate a,c-diamide (module M00925, partly present)]
Step 1: Uroporphyrinogen III => Precorrin 2. Reaction R03194 (cobA), as in step 1 of module M00924.
Step 2: Precorrin 2 => Precorrin 3A. S-Adenosyl-L-methionine + Precorrin 2 <=> S-Adenosyl-L-homocysteine + Precorrin 3A + H+ (R03948, EC 2.1.1.130). Catalysed by precorrin-2/cobalt-factor-2 C20-methyltransferase: cobI.
Step 3: Precorrin 3A => Precorrin 3B. Reaction R05217. No gene is listed for this step.
Step 4: Precorrin 3B => Precorrin 4. Reaction R05180. No gene is listed for this step.
Step 5: Precorrin 4 => Precorrin 5. S-Adenosyl-L-methionine + Precorrin 4 <=> S-Adenosyl-L-homocysteine + Precorrin 5 (R05181, EC 2.1.1.133). Catalysed by precorrin-4/cobalt-precorrin-4 C11-methyltransferase: cobM.
Step 6: Precorrin 5 => Precorrin 6X. Reaction R05219. No gene is listed for this step.
Step 7: Precorrin 6X => Precorrin 6Y. Precorrin 6Y + NADP+ <=> Precorrin 6X + NADPH + H+ (R05150, EC 1.3.1.54). Catalysed by precorrin-6A/cobalt-precorrin-6A reductase: cobK.
Step 8: Precorrin 6Y => Precorrin 8X. 2 S-Adenosyl-L-methionine + Precorrin 6Y <=> 2 S-Adenosyl-L-homocysteine + Precorrin 8X + CO2 (R05149, EC 2.1.1.132). Catalysed by precorrin-6B C5,15-methyltransferase / cobalt-precorrin-6B C5,C15-methyltransferase: cbiE.
Step 9: Precorrin 8X <=> Hydrogenobyrinate (R05177, EC 5.4.99.61). Catalysed by precorrin-8X/cobalt-precorrin-8 methylmutase: GOP56_21825.
Step 10: Hydrogenobyrinate => Hydrogenobyrinate a,c diamide. Hydrogenobyrinate + 2 L-Glutamine + 2 ATP + 2 H2O <=> Hydrogenobyrinate a,c diamide + 2 Orthophosphate + 2 L-Glutamate + 2 ADP (R05224, EC 6.3.5.9). Catalysed by cobyrinic acid a,c-diamide synthase: GOP56_21855.
Step 11: Hydrogenobyrinate a,c diamide => Cob(II)yrinate a,c diamide. Reaction R05227. No gene is listed for this step.

[Further reactions]
* Coproporphyrinogen III => Protoporphyrinogen IX. Coproporphyrinogen III + 2 S-Adenosyl-L-methionine <=> Protoporphyrinogen IX + 2 CO2 + 2 L-Methionine + 2 5'-Deoxyadenosine (R06895, EC 1.3.98.3). Catalysed by oxygen-independent coproporphyrinogen III oxidase: GOP56_22345.
* Cob(I)yrinate a,c diamide => Adenosyl cobyrinate a,c diamide. Cob(I)yrinate a,c diamide + ATP <=> Adenosyl cobyrinate a,c diamide + Triphosphate (R05220, EC 2.5.1.17). Catalysed by cob(I)alamin adenosyltransferase: GOP56_19640; cob(I)alamin adenosyltransferase: GOP56_21860.
* Heme => Heme O. Heme + H2O + trans,trans-Farnesyl diphosphate <=> Heme O + Diphosphate (R07411, EC 2.5.1.141). Catalysed by heme o synthase: cyoE (GOP56_04520), GOP56_13730.
* Heme => 5-Oxo-delta-bilirubin + Fe2+. Heme + 5 Reduced acceptor + 4 Oxygen <=> 5-Oxo-delta-bilirubin + Fe2+ + Formaldehyde + 5 Acceptor + 4 H2O (R10468, EC 1.14.99.48). Catalysed by heme oxygenase (staphylobilin-producing): GOP56_05490.
* Adenosyl cobinamide => Adenosyl cobyrinate hexaamide. Adenosyl cobyrinate hexaamide + (R)-1-Aminopropan-2-ol <=> Adenosyl cobinamide + H2O (R05226, EC 3.5.1.90). Catalysed by adenosylcobinamide hydrolase: GOP56_03695.
* Cob(I)alamin => Cobamide coenzyme. ATP + Cob(I)alamin <=> Triphosphate + Cobamide coenzyme (R01492, EC 2.5.1.154, 2.5.1.17). Catalysed by cob(I)alamin adenosyltransferase: GOP56_19640; ethanolamine utilization cobalamin adenosyltransferase: GOP56_05905; cob(I)alamin adenosyltransferase: GOP56_21860.
* L-Threonine O-3-phosphate => D-1-Aminopropan-2-ol O-phosphate. L-Threonine O-3-phosphate <=> D-1-Aminopropan-2-ol O-phosphate + CO2 (R06530, EC 4.1.1.81). Catalysed by threonine-phosphate decarboxylase: GOP56_03675.
* Cobinamide => Adenosyl cobinamide. ATP + Cobinamide <=> Triphosphate + Adenosyl cobinamide (R07268, EC 2.5.1.17). Catalysed by cob(I)alamin adenosyltransferase: GOP56_19640; cob(I)alamin adenosyltransferase: GOP56_21860.

[Other genes on the map]
* GOP56_13725: heme

[Modules complete in this genome]
* Cobalamin biosynthesis, cobyrinate a,c-diamide => cobalamin (M00122)
* Heme biosynthesis, archaea, siroheme => heme (M00847)
